Pathway: Aminobenzoate degradation - Celeribacter ethanolicus
KEGG pathway ceh00627
Organism: Celeribacter ethanolicus (Prokaryotes > Bacteria > Alphaproteobacteria > Celeribacter)
Projected from a reference pathway through KEGG orthologs, so not all of it need apply to this organism.
Class: Metabolism > Xenobiotics biodegradation and metabolism

## Reactions
- Anthraniloyl-CoA => 2-Amino-5-oxocyclohex-1-enecarbonyl-CoA. Anthraniloyl-CoA + Oxygen + 2 NADH + 2 H+ <=> 2-Amino-5-oxocyclohex-1-enecarbonyl-CoA + H2O + 2 NAD+ (R03998, EC 1.14.13.40). Catalysed by anthraniloyl-CoA monooxygenase: CEW89_04070.
- Anthraniloyl-CoA => 2-Amino-5-oxocyclohex-1-enecarbonyl-CoA. Anthraniloyl-CoA + Oxygen + 2 NADPH + 2 H+ <=> 2-Amino-5-oxocyclohex-1-enecarbonyl-CoA + H2O + 2 NADP+ (R03999, EC 1.14.13.40). Catalysed by anthraniloyl-CoA monooxygenase: CEW89_04070.
- (S)-4-Hydroxymandelate => 4-Hydroxyphenylglyoxylate. (S)-4-Hydroxymandelate + Acceptor <=> 4-Hydroxyphenylglyoxylate + Reduced acceptor (R04160, EC 1.1.99.31). Catalysed by (S)-mandelate dehydrogenase: CEW89_13885.
- Links Ferulate and Feruloyl-CoA. Ferulate + CoA + ATP <=> Feruloyl-CoA + Products of ATP breakdown (R05744, EC 6.2.1.34). Catalysed by trans-feruloyl-CoA synthase: CEW89_18680.
- (S)-Mandelate => alpha-Oxo-benzeneacetic acid. (S)-Mandelate + FMN <=> alpha-Oxo-benzeneacetic acid + Reduced FMN (R07664, EC 1.1.99.31). Catalysed by (S)-mandelate dehydrogenase: CEW89_13885.
- Benzamide => Benzoate. Benzamide + H2O <=> Benzoate + Ammonia (R05590, EC 3.5.1.4). Catalysed by amidase: CEW89_04605, CEW89_08840.
